Heme biosynthesis in Natrononativus amylolyticus CGA73

Genome GCF_024362525.1 (Euryarchaeota); 7 of 14 orthologous groups present.

- GlnS, Glutamyl-tRNA synthetase (COG0008; EC 6.1.1.17): NMQ11_RS09255 (WP_255167435.1, 572 aa)
  tRNA(Glu) + L-glutamate + ATP = L-glutamyl-tRNA(Glu) + AMP + diphosphate
- HemA, Glutamyl-tRNA reductase (COG0373; EC 1.2.1.70): NMQ11_RS12535 (WP_255168650.1, 435 aa)
  (S)-4-amino-5-oxopentanoate + tRNA(Glu) + NADP(+) = L-glutamyl-tRNA(Glu) + NADPH + H(+)
- HemL, Glutamate-1-semialdehyde aminotransferase (COG0001; EC 5.4.3.8): NMQ11_RS14935 (WP_255169246.1, 448 aa), NMQ11_RS16000 (WP_255171353.1, 466 aa), NMQ11_RS16610 (WP_255171470.1, 446 aa)
  (S)-4-amino-5-oxopentanoate = 5-aminolevulinate
- HemB, Delta-aminolevulinic acid dehydratase (porphobilinogen synthase) (COG0113; EC 4.2.1.24): NMQ11_RS14940 (WP_255169247.1, 342 aa)
  2 5-aminolevulinate = porphobilinogen + 2 H2O + H(+)
- HemC, Porphobilinogen deaminase (COG0181; EC 2.5.1.61): NMQ11_RS15220 (WP_255169299.1, 382 aa)
  4 porphobilinogen + H2O = hydroxymethylbilane + 4 NH4(+)
- HemD, Uroporphyrinogen-III synthase (COG1587; EC 4.2.1.75): NMQ11_RS15230 (WP_255169301.1, 247 aa)
  hydroxymethylbilane = uroporphyrinogen III + H2O
- CysG2, Siroheme synthase (precorrin-2 oxidase/ferrochelatase domain) (COG1648; EC 1.3.1.76): NMQ11_RS12540 (WP_255168652.1, 220 aa)
  precorrin-2 + NAD(+) = sirohydrochlorin + NADH + 2 H(+)
Not found in this genome: HemE (COG0407), HemF (COG0408), HemN (COG0635), FldA (COG0716), HemY (COG1232), HemJ (COG1981), HemH (COG0276)
